# Monobactam biosynthesis - Aeromonas simiae
KEGG pathway asim00261
Organism: Aeromonas simiae (Prokaryotes > Bacteria > other Gammaproteobacteria > Aeromonas)
Derived from the reference map by orthology, which does not show that the pathway is active here.
Class: Metabolism > Biosynthesis of other secondary metabolites

Reactions
L-Aspartate => 4-Phospho-L-aspartate. ATP + L-Aspartate <=> ADP + 4-Phospho-L-aspartate (R00480, EC 2.7.2.4). Catalysed by aspartate kinase: lysC (FE240_06440), FE240_14640; bifunctional aspartokinase / homoserine dehydrogenase 1: thrA (FE240_04775); bifunctional aspartokinase / homoserine dehydrogenase 2: FE240_17290.
Sulfate => Adenylyl sulfate. ATP + Sulfate <=> Diphosphate + Adenylyl sulfate (R00529, EC 2.7.7.4). Catalysed by sulfate adenylyltransferase subunit 1: cysN (FE240_04570); sulfate adenylyltransferase subunit 2: cysD (FE240_04565).
Pyruvate + L-Aspartate 4-semialdehyde => (2S,4S)-4-Hydroxy-2,3,4,5-tetrahydrodipicolinate. L-Aspartate 4-semialdehyde + Pyruvate <=> (2S,4S)-4-Hydroxy-2,3,4,5-tetrahydrodipicolinate + H2O (R10147, EC 4.3.3.7). Catalysed by 4-hydroxy-tetrahydrodipicolinate synthase: FE240_01785, dapA (FE240_02820).
(2S,4S)-4-Hydroxy-2,3,4,5-tetrahydrodipicolinate => 2,3,4,5-Tetrahydrodipicolinate. 2,3,4,5-Tetrahydrodipicolinate + NAD+ + H2O <=> (2S,4S)-4-Hydroxy-2,3,4,5-tetrahydrodipicolinate + NADH + H+ (R04198, EC 1.17.1.8). Catalysed by 4-hydroxy-tetrahydrodipicolinate reductase: dapB (FE240_11245).
(2S,4S)-4-Hydroxy-2,3,4,5-tetrahydrodipicolinate => 2,3,4,5-Tetrahydrodipicolinate. 2,3,4,5-Tetrahydrodipicolinate + NADP+ + H2O <=> (2S,4S)-4-Hydroxy-2,3,4,5-tetrahydrodipicolinate + NADPH + H+ (R04199, EC 1.17.1.8). Catalysed by 4-hydroxy-tetrahydrodipicolinate reductase: dapB.

Other genes on the map
asd (FE240_06430): aspartate-semialdehyde dehydrogenase [K00133; EC 1.2.1.11]
FE240_07755: aspartate-semialdehyde dehydrogenase [K00133; EC 1.2.1.11]
